GMP biosynthesis in Corynebacterium epidermidicanis

Class: Purine metabolism. Proteins placed by automatic annotation (unreviewed entries).

Sub-pathway: GMP from XMP (L-Gln route)
Step 1 of 1: GMP synthase (glutamine-hydrolyzing) (EC 6.3.5.2). Genes: guaA (CEPID_02475, A0A0G3GMB6)
  XMP + L-glutamine + ATP + H2O = GMP + L-glutamate + AMP + diphosphate + 2 H(+) [RHEA:11680]
